Glycolysis in Conservatibacter flavescens

Class: Carbohydrate degradation. Proteins placed by automatic annotation (unreviewed entries).

Sub-pathway: D-glyceraldehyde 3-phosphate and glycerone phosphate from D-glucose
Step 2 of 4: glucose-6-phosphate isomerase (EC 5.3.1.9). Genes: pgi (CVP05_01485, A0A2M8S5R2)
  alpha-D-glucose 6-phosphate = beta-D-fructose 6-phosphate [RHEA:11816]
Step 3 of 4: 6-phosphofructokinase (EC 2.7.1.11). Genes: pfkA (CVP05_10405, A0A2M8S0P2)
  beta-D-fructose 6-phosphate + ATP = beta-D-fructose 1,6-bisphosphate + ADP + H(+) [RHEA:16109]
Step 4 of 4: fructose-bisphosphate aldolase (EC 4.1.2.13). Genes: CVP05_08885 (A0A2M8S1C6)
  beta-D-fructose 1,6-bisphosphate = D-glyceraldehyde 3-phosphate + dihydroxyacetone phosphate [RHEA:14729]

Sub-pathway: D-glyceraldehyde 3-phosphate from glycerone phosphate
Step 1 of 1: triose-phosphate isomerase (EC 5.3.1.1). Genes: CVP05_11350 (A0A2M8RZZ3), tpiA (CVP05_04980, A0A2M8S3Q0)
  D-glyceraldehyde 3-phosphate = dihydroxyacetone phosphate [RHEA:18585]

Sub-pathway: pyruvate from D-glyceraldehyde 3-phosphate
Step 2 of 5: phosphoglycerate kinase (EC 2.7.2.3). Genes: pgk (CVP05_08890, A0A2M8S1B1)
  (2R)-3-phosphoglycerate + ATP = (2R)-3-phospho-glyceroyl phosphate + ADP [RHEA:14801]
Step 3 of 5: phosphoglycerate mutase (2,3-diphosphoglycerate-dependent) (EC 5.4.2.11); phosphoglycerate mutase (2,3-diphosphoglycerate-independent) (EC 5.4.2.12). Genes: gpmA (CVP05_08735, A0A2M8S1D1)
  (2R)-2-phosphoglycerate = (2R)-3-phosphoglycerate [RHEA:15901]
Step 4 of 5: phosphopyruvate hydratase (EC 4.2.1.11). Genes: eno (CVP05_06980, A0A2M8S2F1)
  (2R)-2-phosphoglycerate = phosphoenolpyruvate + H2O [RHEA:10164]
Step 5 of 5: pyruvate kinase (EC 2.7.1.40). Genes: pyk (CVP05_01940, A0A2M8S654)
  pyruvate + ATP = phosphoenolpyruvate + ADP + H(+) [RHEA:18157]
